UMP biosynthesis via de novo pathway in Muribaculum intestinale

Class: Pyrimidine metabolism. Proteins placed by automatic annotation (unreviewed entries).

Sub-pathway: (S)-dihydroorotate from bicarbonate
Step 1 of 3: carbamoyl-phosphate synthase (glutamine-hydrolyzing) (EC 6.3.5.5); glutaminase (EC 3.5.1.2). Genes: carA (A4V02_08460, A0A1B1SAC7)
  hydrogencarbonate + L-glutamine + 2 ATP + H2O = carbamoyl phosphate + L-glutamate + 2 ADP + phosphate + 2 H(+) [RHEA:18633]
  L-glutamine + H2O = L-glutamate + NH4(+) [RHEA:15889]
Step 2 of 3: aspartate carbamoyltransferase (EC 2.1.3.2). Genes: pyrB (A4V02_11500, A0A1B1SBW9)
  carbamoyl phosphate + L-aspartate = N-carbamoyl-L-aspartate + phosphate + H(+) [RHEA:20013]

Sub-pathway: UMP from orotate
Step 1 of 2: orotate phosphoribosyltransferase (EC 2.4.2.10). Genes: pyrE (A4V02_02380, A0A1B1S7A9)
  orotidine 5'-phosphate + diphosphate = orotate + 5-phospho-alpha-D-ribose 1-diphosphate [RHEA:10380]
Step 2 of 2: orotidine-5'-phosphate decarboxylase (EC 4.1.1.23). Genes: pyrF (A4V02_07330, A0A1B1S9T7)
  orotidine 5'-phosphate + H(+) = UMP + CO2 [RHEA:11596]

Not placed at a step:
Member. Genes: pyrD (A4V02_07020, A0A1B1SDI3)
  (S)-dihydroorotate + A = orotate + AH2 [RHEA:18073]
